UDP-N-acetyl-alpha-D-glucosamine biosynthesis in Campylobacter avium LMG 24591

Class: Nucleotide-sugar biosynthesis. Proteins placed by automatic annotation (unreviewed entries).

Sub-pathway: UDP-N-acetyl-alpha-D-glucosamine from N-acetyl-alpha-D-glucosamine 1-phosphate
Step 1 of 1: UDP-N-acetylglucosamine diphosphorylase (EC 2.7.7.23); glucosamine-1-phosphate N-acetyltransferase (EC 2.3.1.157). Genes: glmU (CAV_0940, A0A222MXN2)
  N-acetyl-alpha-D-glucosamine 1-phosphate + UTP + H(+) = UDP-N-acetyl-alpha-D-glucosamine + diphosphate [RHEA:13509]
  alpha-D-glucosamine 1-phosphate + acetyl-CoA = N-acetyl-alpha-D-glucosamine 1-phosphate + CoA + H(+) [RHEA:13725]
